One subsystem of 2799636.3 (emmamglass/ProbioticsAndWomensHealth), a genome-scale metabolic model of Catonella massiliensis: 16 reactions and 12 genes.
The model file names no subsystems; reactions are grouped by the subsystem or pathway that their identifiers have in BiGG, VMH, KEGG or MetaCyc, so a group may be only a fragment of its pathway.
The model names genes by KEGG entries, such as rum:CK1_06990. These are probably homologs, not this organism's own genes.

1. 5-Formyltetrahydrofolate Cyclo-Ligase, EC 6.3.3.2
   5-Formyltetrahydrofolate + ATP -> ADP + Phosphate + 5-10-Methenyltetrahydrofolate  (cytosol)
   Genes: rum:CK1_06990 or cno:NT01CX_1657

2. Methenyltetrahydrofolate Cyclohydrolase, EC 3.5.4.9
   10-Formyltetrahydrofolate + H+ <-> 5-10-Methenyltetrahydrofolate + H2O  (cytosol)
   Genes: csh:Closa_3268

3. Methylenetetrahydrofolate Dehydrogenase (Nadp+), EC 1.5.1.5
   NADPH + 5-10-Methenyltetrahydrofolate <-> NADP + 5-10-Methylenetetrahydrofolate  (cytosol)
   Genes: csh:Closa_3268

4. 5-Methyltetrahydrofolate:Nad+ Oxidoreductase, EC 1.5.1.20
   NADH + H+ + 5-10-Methylenetetrahydrofolate <-> 5-Methyltetrahydrofolate + NAD  (cytosol)
   Genes: ruj:E5Z56_10400 or bbar:RHAL1_02630

5. 5,10-methylenetetrahydrofolate reductase (FADH)-(NADP), EC 1.5.1.20
   NADPH + H+ + 5-10-Methylenetetrahydrofolate <-> NADP + 5-Methyltetrahydrofolate  (cytosol)
   Genes: ruj:E5Z56_10400 or bbar:RHAL1_02630

6. 5-Formiminotetrahydrofolate ammonia-lyase (cyclizing), EC 4.3.1.4
   5-Formiminotetrahydrofolate + 2 H+ <-> NH3 + 5-10-Methenyltetrahydrofolate  (cytosol)
   Genes: ttr:Tter_0694

7. N2-Formyl-N1-(5-phospho-D-ribosyl)glycinamide formyltransferase, EC 2.1.2.2
   2 H+ + Tetrahydrofolate + N-Formyl-GAR <-> H2O + 5-10-Methenyltetrahydrofolate + GAR  (cytosol)
   Genes: ere:EUBREC_1126

8. 5-Formyltetrahydrofolate:L-glutamate N-formiminotransferase, EC 2.1.2.5
   L-Glutamate + 5-Formyltetrahydrofolate -> N-Formyl-L-glutamate + H+ + Tetrahydrofolate  (cytosol)
   Genes: ttr:Tter_0694

9. 10-Formyltetrahydrofolate:L-methionyl-tRNA N-formyltransferase, EC 2.1.2.9
   L-Methionyl-tRNA + 10-Formyltetrahydrofolate <-> N-Formylmethionyl-tRNA + H+ + Tetrahydrofolate  (cytosol)
   Genes: bfi:CIY_08670 or eat:EAT1b_2867

10. Formate--Tetrahydrofolate Ligase, EC 6.3.4.3
   ATP + Formate + Tetrahydrofolate <-> ADP + Phosphate + 10-Formyltetrahydrofolate  (cytosol)
   Genes: asac:ATHSA_0965 or eel:EUBELI_01474

11. 5,6,7,8-Tetrahydrofolate:Nadp+ Oxidoreductase, EC 1.5.1.3
   Folate + 2 NADPH + 2 H+ <-> 2 NADP + Tetrahydrofolate  (cytosol)
   Genes: mtt:Ftrac_0033

12. 5,6,7,8-tetrahydrofolate:NADP+ oxidoreductase, EC 1.5.1.3
   NADP + Tetrahydrofolate <-> NADPH + H+ + Dihydrofolate  (cytosol)
   Genes: mtt:Ftrac_0033

13. Dihydrofolate:NAD+ oxidoreductase, EC 1.5.1.3
   Dihydrofolate + NAD <-> NADH + H+ + Folate  (cytosol)
   Genes: mtt:Ftrac_0033

14. 5,6,7,8-Tetrahydrofolate:NAD+ oxidoreductase, EC 1.5.1.3
   2 NAD + Tetrahydrofolate <-> 2 NADH + 2 H+ + Folate  (cytosol)
   Genes: mtt:Ftrac_0033

15. Dihydrofolate:NADP+ oxidoreductase, EC 1.5.1.3
   NADP + Dihydrofolate <-> NADPH + H+ + Folate  (cytosol)
   Genes: mtt:Ftrac_0033

16. 5,6,7,8-Tetrahydrofolate:NAD+ oxidoreductase, EC 1.5.1.3
   NADH + H+ + Dihydrofolate <-> NAD + Tetrahydrofolate  (cytosol)
   Genes: mtt:Ftrac_0033

Genes: csh:Closa_3268, rum:CK1_06990, cno:NT01CX_1657, bfi:CIY_08670, eat:EAT1b_2867, ruj:E5Z56_10400, bbar:RHAL1_02630, ttr:Tter_0694, asac:ATHSA_0965, eel:EUBELI_01474, ere:EUBREC_1126, mtt:Ftrac_0033

Subsystem: One carbon pool by folate